MAPK cascade
Sus scrofa pathway, WikiPathways WP422
This pathway was inferred from Homo sapiens pathway WP422.gpml (WP422_r137226) with a 91.0% conversion rate.
Classified as: mitogen activated protein kinase signaling pathway

The MAPK cascades are central signaling pathways that regulate a wide variety of stimulated cellular processes, including proliferation, differentiation, apoptosis and stress response. Therefore, dysregulation, or improper functioning of these cascades, is involved in the induction and progression of diseases such as cancer, diabetes, autoimmune diseases, and developmental abnormalities.

Proteins on this pathway have targeted assays available via the CPTAC Assay Portal

Interactions (the order is not curated; it follows the arrows of the diagram):
1. RTKs (GRB2:SOS2:SOS1 complex) => (NRAS, HRAS, RRAS, KRAS)
2. (NRAS, HRAS, RRAS, KRAS) -> (MAP3K3, MAP3K1, MAP3K12, MAP3K2) (dashed line)
3. (NRAS, HRAS, RRAS, KRAS) -> (ARAF, BRAF, RAF1 {P at Thr491})
4. (MAP3K3, MAP3K1, MAP3K12, MAP3K2) -> (MAP2K1 {P at Ser222, P at Ser218}, MAP2K2 {P at Ser222, P at Ser226})
5. (MAP3K3, MAP3K1, MAP3K12, MAP3K2) -> MAP2K7
6. (MAP3K3, MAP3K1, MAP3K12, MAP3K2) -> MAP2K6
7. (MAP2K1 {P at Ser222, P at Ser218}, MAP2K2 {P at Ser222, P at Ser226}) -> (MAPK1 {P at Thr185, P at Tyr187}, MAPK3 {P at Thr202, P at Tyr204})
8. (MAPK1 {P at Thr185, P at Tyr187}, MAPK3 {P at Thr202, P at Tyr204}) -> (ELK1, MAP2, MBP)
9. (ELK1, MAP2, MBP) -> Growth and mitogenesis (dashed line)
10. MAP2K7 -> MAP2K4
11. MAP2K4 -> MAPK10
12. MAPK10 -> JUN
13. JUN -> [Apoptosis] (dashed line)
14. MAP2K6 -> (MAPK14, MAPK12)
15. (MAPK14, MAPK12) -> [Apoptosis] (dashed line)
16. (ARAF, BRAF, RAF1 {P at Thr491}) -> (MAP2K1 {P at Ser222, P at Ser218}, MAP2K2 {P at Ser222, P at Ser226})
17. Gq -> PLCB3
18. PLCB3 -> (NRAS, HRAS, RRAS, KRAS) (dashed line)
19. Gb and Gg -> (NRAS, HRAS, RRAS, KRAS) (dashed line)
20. Gi -> RapGAPII
21. RASA3 -> (NRAS, HRAS, RRAS, KRAS)
22. (MAP2K4, MAP2K3) -> (MAPK14, MAPK12)
23. SIPA1 -> Activated Rap1GAP (also taking part, side not shown in the drawing: GTP)
24. Activated Rap1GAP -| (NRAS, HRAS, RRAS, KRAS)
25. Activated Rap1GAP -> SIPA1 + GDP

Also drawn, without a connecting line: LAMTOR3

Genes and proteins (33): MAPK14, JUN, NRAS, MAP2K7, MAP3K3, MAP3K1, ELK1, MAP2, MAP2K4, HRAS, MAP3K12, MAPK10, MBP, MAPK12, MAP2K6, SIPA1, RASA3, RRAS, KRAS, MAP3K2, MAP2K3, PLCB3, GRB2, SOS2, SOS1, ARAF, BRAF, RAF1, MAP2K1, MAPK1, MAPK3, LAMTOR3, MAP2K2

Metabolites: GTP, GDP

Linked pathways: Apoptosis
Diagram labels: Stress activated pathway; p38 MAPK pathway; RTKs; Scaffold; Nucleus
Notes on components:
- SIPA1: not confirmed SwissProt ID - mu: SPA1 MOUSE
References:
- Plotnikov A et al. (2011) The MAPK cascades: signaling components, nuclear roles and mechanisms of nuclear translocation. Biochim Biophys Acta. PMID 21167873
- Orton RJ et al. (2008) Computational modelling reveals feedback redundancy within the epidermal growth factor receptor/extracellular-signal regulated kinase signalling pathway. IET Syst Biol. PMID 18681747